Organism: Bizionia M204, genome GCF_023205095.1 (Bacteroidota); 33 of 33 orthologous groups of one pathway present.

- RplA, Ribosomal protein L1 (COG0081): GMA17_RS08745 (WP_248395224.1, 229 aa)
- RplB, Ribosomal protein L2 (COG0090): GMA17_RS00730 (WP_248398045.1, 275 aa)
- RplC, Ribosomal protein L3 (COG0087): GMA17_RS00715 (WP_066252500.1, 205 aa)
- RplD, Ribosomal protein L4 (COG0088): GMA17_RS00720 (WP_248398042.1, 209 aa)
- RplE, Ribosomal protein L5 (COG0094): GMA17_RS00775 (WP_248398052.1, 183 aa)
- RplF, Ribosomal protein L6P/L9E (COG0097): GMA17_RS00790 (WP_248398056.1, 180 aa)
- RplI, Ribosomal protein L9 (COG0359): GMA17_RS06680 (WP_248400358.1, 153 aa)
- RplJ, Ribosomal protein L10 (COG0244): GMA17_RS08740 (WP_248395223.1, 173 aa)
- RplK, Ribosomal protein L11 (COG0080): GMA17_RS08750 (WP_248395225.1, 146 aa)
- RplL, Ribosomal protein L7/L12 (COG0222): GMA17_RS08735 (WP_248395222.1, 124 aa)
- RplM, Ribosomal protein L13 (COG0102): GMA17_RS14865 (WP_248397553.1, 151 aa)
- RplN, Ribosomal protein L14 (COG0093): GMA17_RS00765 (WP_066252521.1, 122 aa)
- RplO, Ribosomal protein L15 (COG0200): GMA17_RS00810 (WP_248398063.1, 150 aa)
- RplP, Ribosomal protein L16/L10AE (COG0197): GMA17_RS00750 (WP_066252514.1, 139 aa)
- RplQ, Ribosomal protein L17 (COG0203): GMA17_RS00850 (WP_248398067.1, 158 aa)
- RplR, Ribosomal protein L18 (COG0256): GMA17_RS00795 (WP_248398059.1, 118 aa)
- RplS, Ribosomal protein L19 (COG0335): GMA17_RS02290 (WP_248398688.1, 117 aa)
- RplT, Ribosomal protein L20 (COG0292): GMA17_RS02200 (WP_248398665.1, 114 aa)
- RplU, Ribosomal protein L21 (COG0261): GMA17_RS11620 (WP_248396347.1, 232 aa)
- RplV, Ribosomal protein L22 (COG0091): GMA17_RS00740 (WP_248398048.1, 135 aa)
- RplW, Ribosomal protein L23 (COG0089): GMA17_RS00725 (WP_066252504.1, 96 aa)
- RplX, Ribosomal protein L24 (COG0198): GMA17_RS00770 (WP_066252580.1, 103 aa)
- RplY, Ribosomal protein L25 (general stress protein Ctc) (COG1825): GMA17_RS14400 (WP_248397374.1, 214 aa)
- RpmA, Ribosomal protein L27 (COG0211): GMA17_RS11615 (WP_248396345.1, 86 aa)
- RpmB, Ribosomal protein L28 (COG0227): GMA17_RS08445 (WP_066250092.1, 78 aa)
- RpmC, Ribosomal protein L29 (COG0255): GMA17_RS00755 (WP_066252517.1, 63 aa)
- RpmD, Ribosomal protein L30/L7E (COG1841): GMA17_RS00805 (WP_066252537.1, 60 aa)
- RpmE, Ribosomal protein L31 (COG0254): GMA17_RS07030 (WP_248400456.1, 83 aa)
- RpmF, Ribosomal protein L32 (COG0333): GMA17_RS13390 (WP_248397006.1, 67 aa)
- RpmG, Ribosomal protein L33 (COG0267): GMA17_RS08440 (WP_129016606.1, 60 aa)
- RpmH, Ribosomal protein L34 (COG0230): GMA17_RS06980 (WP_066252696.1, 53 aa)
- RpmI, Ribosomal protein L35 (COG0291): GMA17_RS02205 (WP_066257277.1, 65 aa)
- RpmJ, Ribosomal protein L36 (COG0257): GMA17_RS00825 (WP_013305171.1, 38 aa)

Pathway or system: Ribosome 50S subunit.
